Organism: Streptomyces zagrosensis. Proteins placed by automatic annotation (unreviewed entries).

Member: phosphatidylglycerol--prolipoprotein diacylglyceryl transferase (EC 2.5.1.145). Genes: lgt (FHS42_000560, A0A7W9UWH5)
  L-cysteinyl-[prolipoprotein] + a 1,2-diacyl-sn-glycero-3-phospho-(1'-sn-glycerol) = an S-1,2-diacyl-sn-glyceryl-L-cysteinyl-[prolipoprotein] + sn-glycerol 1-phosphate + H(+) [RHEA:56712]

Pathway: lipoprotein biosynthesis (diacylglyceryl transfer) (protein modification) in Streptomyces zagrosensis.
